tetrapyrrole biosynthesis I

Organism: Oryza sativa japonica Nipponbare
Source: RiceCyc 3.0 (computationally predicted pathway/genome database)

Identifier: PWY-5188
Pathway class: tetrapyrrole biosynthesis
Linked pathways: uroporphyrinogen-III -> chlorophyllide a biosynthesis
Expected taxonomic range: Proteobacteria; Archaea; Magnoliophyta
Evidence: computational

Reactions in order:
1. tRNAGlu + L-glutamate + ATP => L-glutamyl-tRNAGlu + diphosphate + AMP (EC 6.1.1.17; GLURS-RXN)
   enzyme: glutamine-tRNA ligase, encoded by LOC_Os05g08990.1 (LOC_OS05G08990.1), LOC_Os01g09000.1 (LOC_OS01G09000.1)
   enzyme: glutamate-tRNA ligase, encoded by LOC_Os02g02860.1 (LOC_OS02G02860.1), LOC_Os01g16520.1 (LOC_OS01G16520.1), LOC_Os10g22380.1 (LOC_OS10G22380.1)
2. L-glutamyl-tRNAGlu + NADPH + H+ => glutamate-1-semialdehyde + NADP+ + tRNAGlu (EC 1.2.1.70; GLUTRNAREDUCT-RXN)
   enzyme: glutamyl-tRNA reductase, chloroplast precursor, putative, expressed, encoded by LOC_Os10g35840.1 (LOC_OS10G35840.1)
3. glutamate-1-semialdehyde => 5-amino-levulinate (EC 5.4.3.8; GSAAMINOTRANS-RXN)
   enzyme: adenosylmethionine-8-amino-7-oxononanoate transaminase, encoded by LOC_Os08g41990.1 (LOC_OS08G41990.1)
   enzyme: glutamate-1-semialdehyde 2,1-aminomutase, encoded by LOC_Os05g39770.1 (LOC_OS05G39770.1), LOC_Os03g44150.1 (LOC_OS03G44150.1), LOC_Os03g21960.1 (LOC_OS03G21960.1)
4. 2 5-amino-levulinate => 2 H2O + porphobilinogen (EC 4.2.1.24; PORPHOBILSYNTH-RXN)
   enzyme: porphobilinogen synthase, encoded by LOC_Os06g49110.1 (LOC_OS06G49110.1)
   enzyme: retrotransposon protein, putative, Ty1-copia subclass, encoded by LOC_Os02g04530.1 (LOC_OS02G04530.1)
5. H2O + 4 porphobilinogen => 4 ammonia + hydroxymethylbilane (EC 2.5.1.61; OHMETHYLBILANESYN-RXN)
   enzyme: hydroxymethylbilane synthase, encoded by LOC_Os02g07230.1 (LOC_OS02G07230.1), LOC_Os12g16010.1 (LOC_OS12G16010.1), LOC_Os11g32030.1 (LOC_OS11G32030.1), LOC_Os11g26850.1 (LOC_OS11G26850.1), LOC_Os09g31190.1 (LOC_OS09G31190.1), LOC_Os07g46980.1 (LOC_OS07G46980.1), LOC_Os07g46970.1 (LOC_OS07G46970.1), LOC_Os07g46940.1 (LOC_OS07G46940.1), LOC_Os07g46930.1 (LOC_OS07G46930.1), LOC_Os07g46920.1 (LOC_OS07G46920.1), LOC_Os07g46910.1 (LOC_OS07G46910.1), LOC_Os07g46870.1 (LOC_OS07G46870.1), LOC_Os07g46860.1 (LOC_OS07G46860.1), LOC_Os07g46852.1 (LOC_OS07G46852.1), LOC_Os07g46846.1 (LOC_OS07G46846.1), LOC_Os07g46840.1 (LOC_OS07G46840.1), LOC_Os07g46830.1 (LOC_OS07G46830.1), LOC_Os07g40250.1 (LOC_OS07G40250.1), LOC_Os02g48670.1 (LOC_OS02G48670.1), LOC_Os01g72940.1 (LOC_OS01G72940.1)
6. hydroxymethylbilane => uroporphyrinogen-III + H2O (EC 4.2.1.75; UROGENIIISYN-RXN)
   enzyme: uroporphyringonen-III synthase, encoded by LOC_Os03g08730.1 (LOC_OS03G08730.1)

Genes (33): LOC_Os05g08990.1, LOC_Os02g02860.1, LOC_Os01g09000.1, LOC_Os01g16520.1, LOC_Os10g22380.1, LOC_Os10g35840.1, LOC_Os08g41990.1, LOC_Os05g39770.1, LOC_Os03g44150.1, LOC_Os03g21960.1, LOC_Os06g49110.1, LOC_Os02g04530.1, LOC_Os02g07230.1, LOC_Os12g16010.1, LOC_Os11g32030.1, LOC_Os11g26850.1, LOC_Os09g31190.1, LOC_Os07g46980.1, LOC_Os07g46970.1, LOC_Os07g46940.1, LOC_Os07g46930.1, LOC_Os07g46920.1, LOC_Os07g46910.1, LOC_Os07g46870.1, LOC_Os07g46860.1, LOC_Os07g46852.1, LOC_Os07g46846.1, LOC_Os07g46840.1, LOC_Os07g46830.1, LOC_Os07g40250.1, LOC_Os02g48670.1, LOC_Os01g72940.1, LOC_Os03g08730.1
